Iron-sulfur cluster biosynthesis in Mycena chlorophos

Class: Cofactor biosynthesis. Proteins placed by automatic annotation (unreviewed entries).

Other members. Genes: HMN09_00523800 (A0A8H6TB98)
